One subsystem of Gut microbiome atlas model msp_0526, a genome-scale metabolic model of unclassified Clostridiales 4 (metagenomic species pangenome msp_0526): 11 reactions.
The model file names no subsystems; reactions are grouped by the subsystem or pathway that their identifiers have in BiGG, VMH, KEGG or MetaCyc, so a group may be only a fragment of its pathway.

1. Glycerol:NAD+ oxidoreductase, EC 1.1.1.6
   NADH + H+ + Glycerone -> NAD + Glycerol  (cytosol)

2. Glycerol:NAD+ oxidoreductase, EC 1.1.1.1, 1.1.1.2, 1.1.1.21, 1.1.1.72
   NADH + H+ + D-Glyceraldehyde -> NAD + Glycerol  (cytosol)

3. Glycerol:NADP+ 2-oxidoreductase, EC 1.1.1.156
   NADPH + H+ + Glycerone -> NADP + Glycerol  (cytosol)

4. Glycerol:NADP+ oxidoreductase, EC 1.1.1.1, 1.1.1.2, 1.1.1.21, 1.1.1.72
   NADPH + H+ + D-Glyceraldehyde -> NADP + Glycerol  (cytosol)

5. acyl-CoA:sn-glycerol-3-phosphate 1-O-acyltransferase, EC 2.3.1.15
   Glycerol-3-phosphate + Acyl-CoA -> CoA + 1-Acyl-sn-glycerol 3-phosphate  (cytosol)

6. 1-acylglycerol-3-phosphate O-acyltransferase, EC 2.3.1.51
   1-Acyl-sn-glycerol 3-phosphate + Acyl-CoA -> CoA + 1,2-diacyl-sn-glycerol 3-phosphate  (cytosol)

7. ATP:1,2-diacylglycerol 3-phosphotransferase, EC 2.7.1.107
   ATP + 1,2-Diacyl-sn-glycerol -> ADP + 1,2-diacyl-sn-glycerol 3-phosphate  (cytosol)

8. 1,2-Diacyl-sn-glycerol acylhydrolase, EC 3.1.1.3, 3.1.1.79
   H2O + 1,2-Diacyl-sn-glycerol -> Carboxylic acid + H+ + Glyceride  (cytosol)

9. UDPglucose:1,2-diacylglycerol 3-D-glucosyltransferase, EC 2.4.1.157
   UDP-glucose + 1,2-Diacyl-sn-glycerol <-> UDP + Glcbeta1->3acyl2Gro  (cytosol)

10. Diglucosyl diacylglycerol synthase, EC 2.4.1.-
   UDP-glucose + Glcbeta1->3acyl2Gro <-> UDP + Diglucosyl-diacylglycerol  (cytosol)

11. Digalactosyl-diacylglycerol galactohydrolase, EC 3.2.1.22
   H2O + DGDG -> Galactose + MGDG  (cytosol)

Subsystem: Glycerolipid metabolism